Organism: Serratia odorifera DSM 4582. Proteins placed by automatic annotation (unreviewed entries).

Sub-pathway: (R)-pantoate from 3-methyl-2-oxobutanoate
Step 1 of 2: 3-methyl-2-oxobutanoate hydroxymethyltransferase (EC 2.1.2.11). Genes: panB (HMPREF0758_2158, D4E1V8)
  (6R)-5,10-methylene-5,6,7,8-tetrahydrofolate + 3-methyl-2-oxobutanoate + H2O = 2-dehydropantoate + (6S)-5,6,7,8-tetrahydrofolate [RHEA:11824]
Step 2 of 2: 2-dehydropantoate 2-reductase (EC 1.1.1.169). Genes: panE (HMPREF0758_0213, D4DWB3), HMPREF0758_3058 (D4E4F8)
  (R)-pantoate + NADP(+) = 2-dehydropantoate + NADPH + H(+) [RHEA:16233]

Sub-pathway: beta-alanine from L-aspartate
Step 1 of 1: aspartate 1-decarboxylase (EC 4.1.1.11). Genes: panD (HMPREF0758_2156, D4E1V6)
  L-aspartate + H(+) = beta-alanine + CO2 [RHEA:19497]

Sub-pathway: (R)-pantothenate from (R)-pantoate and beta-alanine
Step 1 of 1: pantoate--beta-alanine ligase (AMP-forming) (EC 6.3.2.1). Genes: panC (HMPREF0758_2157, D4E1V7)
  (R)-pantoate + beta-alanine + ATP = (R)-pantothenate + AMP + diphosphate + H(+) [RHEA:10912]

Pathway: (R)-pantothenate biosynthesis (cofactor biosynthesis) in Serratia odorifera DSM 4582.
